AGORA2 Enterococcus faecalis ERR2221341: Vitamin B2 metabolism
Organism: Enterococcus faecalis ERR2221341
5 reactions and 5 genes.

reaction | equation | compartment | EC | gene rule | PMID
FERO: Ferroxidase | 4 Fe2+ + 4 proton + O2 → 4 Fe3+ + 2 Water | cytosol | 1.16.3.1 | ERR2221341.contigs.RAST.CDS.824 | -
GTPDPK: GTP diphosphokinase | ATP + GTP → AMP + Guanosine 3-diphosphate 5-triphosphate + proton | cytosol | 2.7.6.5 | ERR2221341.contigs.RAST.CDS.2492 or ERR2221341.contigs.RAST.CDS.1423 | -
NTD5_a: 5-Nucleotidase (dTMP) | Water + NMN → hydrogenphosphate + N-Ribosylnicotinamide | cytosol | 3.1.3.35, 3.1.3.5, 3.1.3.89 | ERR2221341.contigs.RAST.CDS.1120 | -
RBFK: Riboflavin Kinase | ATP + Riboflavin → ADP + FMN + proton | cytosol | 2.7.1.26 | ERR2221341.contigs.RAST.CDS.1944 and ERR2221341.contigs.RAST.CDS.1944 | -
FMNAT: FMN Adenylyltransferase | ATP + FMN + proton → Flavin adenine dinucleotide oxidized + Diphosphate | cytosol | 2.7.7.2 | ERR2221341.contigs.RAST.CDS.1944 and ERR2221341.contigs.RAST.CDS.1944 | -

Genes: ERR2221341.contigs.RAST.CDS.824, ERR2221341.contigs.RAST.CDS.1944, ERR2221341.contigs.RAST.CDS.2492, ERR2221341.contigs.RAST.CDS.1423, ERR2221341.contigs.RAST.CDS.1120